Path2Models BMID000000140213: Isoquinoline alkaloid biosynthesis
Organism: Brucella pinnipedialis (strain NCTC 12890 / BCCN 94-73 / B2/94)
2 reactions and 4 genes.
The model assigns no subsystems; reactions are grouped by the KEGG pathway of their KEGG reaction, so a group may be only a fragment of its pathway. Arrows are two-way because the pipeline did not curate directions.

reaction | equation | compartment | EC | gene rule | PMID
MNXR32524_i: L-tyrosine:2-oxoglutarate aminotransferase | 2-oxoglutarate + L-tyrosine zwitterion ⇌ 3-(4-hydroxyphenyl)pyruvate + L-glutamate | intracellular | 2.6.1.1, 2.6.1.5, 2.6.1.57, 2.6.1.9 | BPI_I1550 or BPI_I2047 or BPI_I671 or MetaCyc_GJF0_1548_MONOMER | -
MNXR14134_i: L-Tyrosine:oxygen oxidoreductase (deaminating) | H(+) + H2O + dioxygen + L-tyrosine zwitterion ⇌ H(+) + NH4(+) + 3-(4-hydroxyphenyl)pyruvate + hydrogen peroxide | intracellular | 1.4.3.2 | BPI_I1550 or BPI_I2047 or BPI_I671 | -

Genes: BPI_I1550, BPI_I2047, BPI_I671, MetaCyc_GJF0_1548_MONOMER